# Histidine metabolism - Methanosalsum zhilinae
KEGG pathway mzh00340
Organism: Methanosalsum zhilinae (Prokaryotes > Archaea > Methanobacteriota > Methanosalsum)
The steps and any description are KEGG's general ones. This genome's genes are matched to them by orthology.
Class: Metabolism > Amino acid metabolism

## Histidine biosynthesis, PRPP => histidine (module M00026, complete in this genome)
1. 5-Phospho-alpha-D-ribose 1-diphosphate <=> 1-(5-Phospho-D-ribosyl)-ATP. 1-(5-Phospho-D-ribosyl)-ATP + Diphosphate <=> ATP + 5-Phospho-alpha-D-ribose 1-diphosphate (R01071, EC 2.4.2.17). Catalysed by ATP phosphoribosyltransferase: Mzhil_0091.
2. 1-(5-Phospho-D-ribosyl)-ATP => Phosphoribosyl-AMP. 1-(5-Phospho-D-ribosyl)-ATP + H2O <=> Phosphoribosyl-AMP + Diphosphate (R04035, EC 3.6.1.31). Catalysed by phosphoribosyl-ATP pyrophosphohydrolase: Mzhil_1916.
3. Phosphoribosyl-AMP => 5-(5-Phospho-D-ribosylaminoformimino)-1-(5-phosphoribosyl)-imidazole-4-carboxamide. Phosphoribosyl-AMP + H2O <=> 5-(5-Phospho-D-ribosylaminoformimino)-1-(5-phosphoribosyl)-imidazole-4-carboxamide (R04037, EC 3.5.4.19). Catalysed by phosphoribosyl-AMP cyclohydrolase: Mzhil_0042.
4. 5-(5-Phospho-D-ribosylaminoformimino)-1-(5-phosphoribosyl)-imidazole-4-carboxamide <=> N-(5'-Phospho-D-1'-ribulosylformimino)-5-amino-1-(5''-phospho-D-ribosyl)-4-imidazolecarboxamide (R04640, EC 5.3.1.16). Catalysed by phosphoribosylformimino-5-aminoimidazole carboxamide ribotide isomerase: Mzhil_0381, Mzhil_0092.
5. N-(5'-Phospho-D-1'-ribulosylformimino)-5-amino-1-(5''-phospho-D-ribosyl)-4-imidazolecarboxamide => D-erythro-1-(Imidazol-4-yl)glycerol 3-phosphate. N-(5'-Phospho-D-1'-ribulosylformimino)-5-amino-1-(5''-phospho-D-ribosyl)-4-imidazolecarboxamide + L-Glutamine <=> D-erythro-1-(Imidazol-4-yl)glycerol 3-phosphate + 1-(5'-Phosphoribosyl)-5-amino-4-imidazolecarboxamide + L-Glutamate (R04558, EC 4.3.2.10). Catalysed by imidazole glycerol-phosphate synthase subunit HisF: Mzhil_1899; imidazole glycerol-phosphate synthase subunit HisH: Mzhil_0048.
6. D-erythro-1-(Imidazol-4-yl)glycerol 3-phosphate => 3-(Imidazol-4-yl)-2-oxopropyl phosphate. D-erythro-1-(Imidazol-4-yl)glycerol 3-phosphate <=> 3-(Imidazol-4-yl)-2-oxopropyl phosphate + H2O (R03457, EC 4.2.1.19). Catalysed by imidazoleglycerol-phosphate dehydratase / histidinol-phosphatase: Mzhil_0093.
7. 3-(Imidazol-4-yl)-2-oxopropyl phosphate <=> L-Histidinol phosphate. L-Histidinol phosphate + 2-Oxoglutarate <=> 3-(Imidazol-4-yl)-2-oxopropyl phosphate + L-Glutamate (R03243, EC 2.6.1.9). Catalysed by histidinol-phosphate aminotransferase: Mzhil_1686.
8. L-Histidinol phosphate => L-Histidinol. L-Histidinol phosphate + H2O <=> L-Histidinol + Orthophosphate (R03013, EC 3.1.3.15). Catalysed by imidazoleglycerol-phosphate dehydratase / histidinol-phosphatase: Mzhil_0093.
9. L-Histidinol => L-Histidinal. L-Histidinol + NAD+ <=> L-Histidinal + NADH + H+ (R03012, EC 1.1.1.23). Catalysed by histidinol dehydrogenase: Mzhil_1360.
10. L-Histidinal => L-Histidine. L-Histidinal + H2O + NAD+ <=> L-Histidine + NADH + H+ (R01163, EC 1.1.1.23). Catalysed by histidinol dehydrogenase: Mzhil_1360.

## Further reactions
* L-Histidine => Hercynine. L-Histidine + 3 S-Adenosyl-L-methionine + H+ <=> Hercynine + 3 S-Adenosyl-L-homocysteine (R01169, EC 2.1.1.44). Catalysed by L-histidine Nalpha-methyltransferase: Mzhil_1067.
* Imidazole-4-acetaldehyde => Imidazole-4-acetate. Imidazole-4-acetaldehyde + NAD+ + H2O <=> Imidazole-4-acetate + NADH + H+ (R04065, EC 1.2.1.3). Catalysed by aldehyde dehydrogenase (NAD+): Mzhil_0364.

## Modules complete in this genome
* Histidine biosynthesis, PRPP => histidine (M00026)
* Ergothioneine anaerobic biosynthesis, histidine => ergothioneine (M01063)
